Organism: Aspergillus piperis CBS 112811. Proteins placed by automatic annotation (unreviewed entries).

Sub-pathway: (S)-dihydroorotate from bicarbonate
Step 2 of 3: aspartate carbamoyltransferase (EC 2.1.3.2); carbamoyl-phosphate synthase (glutamine-hydrolyzing) (EC 6.3.5.5); carbamoyl-phosphate synthase (ammonia) (EC 6.3.4.16); glutaminase (EC 3.5.1.2). Genes: BO85DRAFT_485133 (A0A8G1VR32)
  carbamoyl phosphate + L-aspartate = N-carbamoyl-L-aspartate + phosphate + H(+) [RHEA:20013]
  hydrogencarbonate + L-glutamine + 2 ATP + H2O = carbamoyl phosphate + L-glutamate + 2 ADP + phosphate + 2 H(+) [RHEA:18633]
  hydrogencarbonate + NH4(+) + 2 ATP = carbamoyl phosphate + 2 ADP + phosphate + 2 H(+) [RHEA:18029]
  L-glutamine + H2O = L-glutamate + NH4(+) [RHEA:15889]

Sub-pathway: orotate from (S)-dihydroorotate (quinone route)
Step 1 of 1: dihydroorotate dehydrogenase (quinone) (EC 1.3.5.2). Genes: BO85DRAFT_393582 (A0A8G1R7N9)
  (S)-dihydroorotate + a quinone = orotate + a quinol [RHEA:30187]

Sub-pathway: UMP from orotate
Step 1 of 2: orotate phosphoribosyltransferase (EC 2.4.2.10). Genes: BO85DRAFT_396697 (A0A8G1R2A4)
  orotidine 5'-phosphate + diphosphate = orotate + 5-phospho-alpha-D-ribose 1-diphosphate [RHEA:10380]
Step 2 of 2: orotidine-5'-phosphate decarboxylase (EC 4.1.1.23). Genes: BO85DRAFT_408976 (A0A8G1QSP1)
  orotidine 5'-phosphate + H(+) = UMP + CO2 [RHEA:11596]

Not placed at a step:
Other members. Genes: BO85DRAFT_446806 (A0A8G1VQ06)

Pathway: UMP biosynthesis via de novo pathway (pyrimidine metabolism) in Aspergillus piperis CBS 112811.
